# RNA polymerase - Phyllobacterium pellucidum
KEGG pathway pped03020
Organism: Phyllobacterium pellucidum (Prokaryotes > Bacteria > Alphaproteobacteria > Phyllobacterium)
Genes are placed on KEGG's reference pathway by orthology. The organism may not use every step.
Only part of this genome's gene assignments is listed here.
Class: Genetic Information Processing > Transcription

## Genes
rpoB (LLE51_011865): DNA-directed RNA polymerase subunit beta [K03043; EC 2.7.7.6]
rpoC (LLE51_011860): DNA-directed RNA polymerase subunit beta' [K03046; EC 2.7.7.6]
rpoZ (LLE51_008465): DNA-directed RNA polymerase subunit omega [K03060; EC 2.7.7.6]
